A KEGG organism pathway
Organism: Methylophaga frappieri (Prokaryotes > Bacteria > other Gammaproteobacteria > Methylophaga)
Genes are placed on KEGG's reference pathway by orthology. The organism may not use every step.
Only part of this genome's gene assignments is listed here.

## Reactions
  2-Chloroethanol => Chloroacetaldehyde. 2-Chloroethanol + 2 Ferricytochrome c <=> Chloroacetaldehyde + 2 Ferrocytochrome c + 2 H+ (R05285, EC 1.1.2.8). Catalysed by alcohol dehydrogenase (cytochrome c): Q7C_1053.
  2-Chloroethanol => Chloroacetaldehyde. 2-Chloroethanol + 2 Ferricytochrome cL <=> Chloroacetaldehyde + 2 Ferrocytochrome cL + 2 H+ (R09128, EC 1.1.2.7). Catalysed by methanol dehydrogenase (cytochrome c) subunit 1: Q7C_2125; methanol dehydrogenase (cytochrome c) subunit 2: Q7C_2122.

Name of this pathway: Chloroalkane and chloroalkene degradation - Methylophaga frappieri
KEGG pathway mec00625
Class: Metabolism > Xenobiotics biodegradation and metabolism
